Malonyl-CoA biosynthesis in Oidiodendron maius Zn

Class: Lipid metabolism. Proteins placed by automatic annotation (unreviewed entries).

Sub-pathway: malonyl-CoA from acetyl-CoA
Step 1 of 1: biotin carboxylase (EC 6.3.4.14); acetyl-CoA carboxylase (EC 6.4.1.2). Genes: OIDMADRAFT_174493 (A0A0C3HH48)
  N(6)-biotinyl-L-lysyl-[protein] + hydrogencarbonate + ATP = N(6)-carboxybiotinyl-L-lysyl-[protein] + ADP + phosphate + H(+) [RHEA:13501]
  hydrogencarbonate + acetyl-CoA + ATP = malonyl-CoA + ADP + phosphate + H(+) [RHEA:11308]

Not placed at a step:
Other members. Genes: OIDMADRAFT_126424 (A0A0C3DDL3)
